Pathway: Nucleocytoplasmic transport - Limulus polyphemus (Atlantic horseshoe crab)
KEGG pathway lpol03013
Organism: Limulus polyphemus (Atlantic horseshoe crab) (Eukaryotes > Animals > other Arthropods > Chelicerates)
Derived from the reference map by orthology, which does not show that the pathway is active here.
Class: Genetic Information Processing > Translation

[Genes]
  106463729: aladin-like [K14320]
  106464079: nucleoporin-like protein 2 isoform X1 [K14321]
  106464061: DEAD-box helicase Dbp80-like [K18655; EC 5.6.2.7]
  106464318: ATP-dependent RNA helicase DDX19A-like [K18655; EC 5.6.2.7]
  106472851: DEAD-box helicase Dbp80-like isoform X1 [K18655; EC 5.6.2.7]
  Rae1 (106473816): mRNA export factor-like [K14298]
  Nup98-96 (106465876): nuclear pore complex protein Nup98-Nup96-like isoform X1 [K14297]
  mbo (106457682): nuclear pore complex protein Nup88-like isoform X1 [K14318]
  106460181: ran GTPase-activating protein 1-like [K14319]
  lwr (106472546): SUMO-conjugating enzyme UBC9-B [K10577]
  106476532: SUMO-conjugating enzyme UBC9-B-like [K10577]
  106459771: small ubiquitin-related modifier 3-like [K12160]
  106471723: small ubiquitin-related modifier-like [K12160]
  106472261: small ubiquitin-related modifier-like [K12160]
  106476116: small ubiquitin-related modifier 3-like [K12160]
  Nup160 (106467009): nuclear pore complex protein Nup160-like [K14303]
  106475341: nuclear pore complex protein Nup85-like [K14304]
  106458927: protein SEC13 homolog [K14004]
  106466503: protein SEC13 homolog isoform X2 [K14004]
  Nup107 (106468745): nuclear pore complex protein Nup107-like [K14301]
  Nup133 (106461123): nuclear pore complex protein Nup133-like [K14300]
  Nup44A (106469684): nucleoporin SEH1-like isoform X1 [K14299]
  Nup43 (106462334): nucleoporin Nup43-like isoform X1 [K14305]
  Nup37 (106464309): nucleoporin Nup37-like [K14302]
  Nup62 (106473950): nuclear pore glycoprotein p62-like [K14306]
  Nup54 (106467900): nuclear pore complex protein Nup54-like [K14308]
  Nup205 (106466406): LOW QUALITY PROTEIN: nuclear pore complex protein Nup205-like [K14310]
  106464133: nucleoporin NUP188 homolog [K14311]
  106475057: nuclear pore complex protein Nup93-like [K14309]
  106459789: nucleoporin NUP53-like [K14313]
  106467322: nucleoporin NUP53-like [K14313]
  Gp210 (106466897): nuclear pore membrane glycoprotein 210-like isoform X1 [K14314]
  Kr-h2 (106475866): transmembrane protein 33-like isoform X1 [K20724]
  106459099: nuclear pore complex protein Nup50-like isoform X1 [K14295]
  Pen (106471889): LOW QUALITY PROTEIN: importin subunit alpha-1-like [K15043]
  106460167: importin subunit alpha-3-like [K23583]
  106474040: importin subunit alpha-3-like [K23583]
  106474940: importin subunit alpha-3-like [K23583]
  Kap-alpha1 (106462335): importin subunit alpha-7-like [K15042]
  106475757: importin subunit alpha-7-like [K15042]
  106458018: importin subunit beta-1-like isoform X2 [K14293]
  106463712: importin subunit beta-1-like isoform X1 [K14293]
  Tnpo (106458302): transportin-1-like isoform X1 [K18752]
  106470105: transportin-1-like [K18752]
  Tnpo-SR (106462245): transportin-3-like [K15436]
  106465207: importin-4-like [K20221]
  106457704: importin-5-like [K20222]
  106464475: importin-5-like [K20222]
  106463989: LOW QUALITY PROTEIN: importin-7-like [K20223]
  msk (106471429): importin-7-like [K20223]
  Ipo9 (106457193): importin-9-like [K20224]
  Impbeta11 (106465102): importin-11-like [K25201]
  cdm (106461320): importin-13-like [K25202]
  Snup (106471157): snurportin-1-like [K13151]
  106459074: exportin-1-like [K14290]
  106465877: exportin-1-like [K14290]
  Cse1 (106461566): exportin-2-like [K18423]
  106472125: exportin-T-like [K14288]
  106478763: exportin-T-like isoform X1 [K14288]
  106463464: exportin-4-like [K25203]
  Ranbp21 (106458435): exportin-5-like [K14289]
  106462467: exportin-6-like [K25204]
  Ranbp16 (106465765): exportin-7-like [K18460]
  106462559: GTP-binding nuclear protein Ran isoform X2 [K07936]
  106478706: GTP-binding nuclear protein Ran-like [K07936]
  106460868: elongation factor 1-alpha-like [K03231]
  106463543: elongation factor 1-alpha-like [K03231]
  106467893: elongation factor 1-alpha [K03231]
  Phax (106465426): phosphorylated adapter RNA export protein-like [K14291]
  106478436: nuclear cap-binding protein subunit 2-like [K12883]
  Nmd3 (106470399): 60S ribosomal export protein NMD3-like [K07562]
  106470816: RNA-binding protein 8A-like isoform X1 [K12876]
  106471784: RNA-binding protein 8A-like [K12876]
  mago (106458513): protein mago nashi homolog [K12877]
  106463711: protein CASC3-like isoform X1 [K14323]
  106461634: eukaryotic initiation factor 4A-III [K13025; EC 5.6.2.7]
  106472336: histone deacetylase complex subunit SAP18-like [K14324]
  106477488: histone deacetylase complex subunit SAP18-like [K14324]
  106457640: THO complex subunit 4-like [K12881]
  106468924: THO complex subunit 4-like [K12881]
  106460767: regulator of nonsense transcripts 1-like isoform X1 [K14326; EC 5.6.2.5, 5.6.2.3]
  106472376: regulator of nonsense transcripts 1-like [K14326; EC 5.6.2.5, 5.6.2.3]
  Upf2 (106462664): regulator of nonsense transcripts 2-like [K14327]
  106466474: nuclear RNA export factor 1-like [K14284]
  Nxt1 (106458539): NTF2-related export protein 1-like [K14285]
  Hel25E (106471051): ATP-dependent RNA helicase DDX39A [K12812; EC 5.6.2.7]
  106471512: ATP-dependent RNA helicase DDX39A-like [K12812; EC 5.6.2.7]
  106472817: partner of Y14 and mago-like isoform X1 [K14294]
  106473013: partner of Y14 and mago-like isoform X1 [K14294]
  Hpr1 (106469841): THO complex subunit 1-like isoform X2 [K12878]
  106457660: THO complex subunit 6 homolog [K13175]
  thoc7 (106460208): THO complex subunit 7 homolog isoform X1 [K13176]
